Pentose phosphate pathway in Azospirillum humicireducens

Class: Carbohydrate degradation. Proteins placed by automatic annotation (unreviewed entries).

Sub-pathway: D-glyceraldehyde 3-phosphate and beta-D-fructose 6-phosphate from D-ribose 5-phosphate and D-xylulose 5-phosphate (non-oxidative stage)
Step 2 of 3: transaldolase (EC 2.2.1.2). Genes: tal (A6A40_10365, A0A160JGY3)
  D-sedoheptulose 7-phosphate + D-glyceraldehyde 3-phosphate = D-erythrose 4-phosphate + beta-D-fructose 6-phosphate [RHEA:17053]

Sub-pathway: D-ribulose 5-phosphate from D-glucose 6-phosphate (oxidative stage)
Step 1 of 3: glucose-6-phosphate dehydrogenase (NADP(+)) (EC 1.1.1.49); glucose-6-phosphate dehydrogenase [NAD(P)(+)] (EC 1.1.1.363). Genes: zwf (A6A40_28675, A0A2R4VWY9)
  D-glucose 6-phosphate + NADP(+) = 6-phospho-D-glucono-1,5-lactone + NADPH + H(+) [RHEA:15841]
